Pathway: D-Amino acid metabolism - Baekduia sp. Peel2402
KEGG pathway baek00470
Organism: Baekduia sp. Peel2402
Genes are placed on KEGG's reference pathway by orthology. The organism may not use every step.
Only part of this genome's gene assignments is listed here.
Class: Metabolism > Metabolism of other amino acids

## Reactions
* LL-2,6-Diaminoheptanedioate <=> meso-2,6-Diaminoheptanedioate (R02735, EC 5.1.1.7). Catalysed by diaminopimelate epimerase: dapF (ACT01A_01690).
